Tryptophan metabolism in Cupriavidus taiwanensis LMG 19424
Subsystem of Path2Models BMID000000140783, a genome-scale metabolic model of Cupriavidus taiwanensis LMG 19424. It holds 24 reactions and 56 genes.
The model assigns no subsystems; reactions are grouped by the KEGG pathway of their KEGG reaction, so a group may be only a fragment of its pathway. Arrows are two-way because the pipeline did not curate directions.

1. (S)-3-Hydroxybutanoyl-CoA hydro-lyase (MNXR1863_i), EC 4.2.1.-, 4.2.1.116, 4.2.1.17, 4.2.1.55
   H2O + crotonoyl-CoA(4-) <-> (S)-3-hydroxybutanoyl-CoA(4-)  (intracellular)
   Genes: RALTA_RS00420 [RALTA_A0085] or RALTA_RS07595 [RALTA_A1582] or RALTA_RS08840 [RALTA_A1835] or RALTA_RS13445 [RALTA_A2759] or RALTA_RS18150 [RALTA_B0499] or RALTA_RS18160 [RALTA_B0501] or MetaCyc_GJNE_4307_MONOMER or MetaCyc_GJNE_1557_MONOMER or MetaCyc_GJNE_1561_MONOMER

2. (S)-3-Hydroxybutanoyl-CoA:NAD+ oxidoreductase (MNXR2899_i), EC 1.1.1.157, 1.1.1.211, 1.1.1.35
   H(+) + NADH(2-) + acetoacetyl-CoA(4-) <-> (S)-3-hydroxybutanoyl-CoA(4-) + NAD(+)  (intracellular)
   Genes: RALTA_RS01975 [RALTA_A0404] or RALTA_RS07025 [RALTA_A1467] or RALTA_RS01095 [RALTA_A0220] or RALTA_RS05180 [RALTA_A1087] or RALTA_RS22665 [RALTA_B1463]

3. 2-oxoadipate dehydrogenase complex (MNXR103_i), EC 1.2.1.52, 1.2.4.2, 1.8.1.4, 2.3.1.61
   CoA + 2-oxoadipate(2-) + NAD(+) <-> NADH(2-) + CO(2) + glutaryl-CoA(5-)  (intracellular)
   Genes: RALTA_RS09010 [RALTA_A1870]

4. Glutaryl-CoA:(acceptor) 2,3-oxidoreductase (decarboxylating) (MNXR58248_i), EC 1.3.8.6, 1.3.99.7
   CO(2) + crotonoyl-CoA(4-) + a reduced electron-transfer flavoprotein <-> Electron-transferring flavoprotein + glutaryl-CoA(5-)  (intracellular)
   Genes: RALTA_RS11195 [RALTA_A2307]

5. L-tryptophan:oxygen 2-oxidoreductase (decarboxylating) (MNXR7538_i), EC 1.13.12.3
   dioxygen + L-tryptophan zwitterion <-> CO(2) + H2O + indole-3-acetamide  (intracellular)

6. Indole-3-acetamide amidohydrolase (MNXR55042_i), EC 3.5.1.4
   H2O + indole-3-acetamide <-> NH4(+) + indole-3-acetate  (intracellular)
   Genes: RALTA_RS23210 [RALTA_B1573] or RALTA_RS25575 [RALTA_B2079] or MetaCyc_GJNE_1427_MONOMER or MetaCyc_GJNE_4278_MONOMER or MetaCyc_GJNE_4768_MONOMER or MetaCyc_GJNE_5009_MONOMER or MetaCyc_GJNE_5256_MONOMER or MetaCyc_GJNE_2543_MONOMER

7. Indole-3-acetaldehyde:NAD+ oxidoreductase (MNXR654_i), EC 1.2.1.3
   H2O + indole-3-acetaldehyde + NAD(+) <-> 2 H(+) + NADH(2-) + indole-3-acetate  (intracellular)
   Genes: RALTA_RS03530 [RALTA_A0731] or RALTA_RS05895 [RALTA_A1232] or amaB [RALTA_A2801] or RALTA_RS22055 [RALTA_B1334] or RALTA_RS23235 [RALTA_B1578] or adh [RALTA_B1661] or MetaCyc_GJNE_1218_MONOMER or MetaCyc_GJNE_4799_MONOMER or MetaCyc_GJNE_4811_MONOMER or MetaCyc_GJNE_4855_MONOMER or MetaCyc_GJNE_718_MONOMER or MetaCyc_GJNE_1410_MONOMER or MetaCyc_GJNE_2797_MONOMER

8. 3-Indoleacetonitrile aminohydrolase (MNXR3912_i), EC 3.5.5.1
   H(+) + indole-3-acetonitrile + 2 H2O <-> H(+) + NH4(+) + indole-3-acetate  (intracellular)
   Genes: RALTA_RS05270 [RALTA_A1105] or MetaCyc_GJNE_1092_MONOMER

9. 5-Hydroxyindoleacetaldehyde:NAD+ oxidoreductase (MNXR275_i), EC 1.2.1.3
   2 H(+) + NADH(2-) + (5-hydroxyindol-3-yl)acetate <-> (5-hydroxyindol-3-yl)acetaldehyde + H2O + NAD(+)  (intracellular)
   Genes: RALTA_RS03530 [RALTA_A0731] or RALTA_RS05895 [RALTA_A1232] or amaB [RALTA_A2801] or RALTA_RS22055 [RALTA_B1334] or RALTA_RS23235 [RALTA_B1578] or adh [RALTA_B1661] or MetaCyc_GJNE_1218_MONOMER or MetaCyc_GJNE_4799_MONOMER or MetaCyc_GJNE_4811_MONOMER or MetaCyc_GJNE_4855_MONOMER or MetaCyc_GJNE_718_MONOMER or MetaCyc_GJNE_1410_MONOMER or MetaCyc_GJNE_2797_MONOMER

10. 5-hydroxyindoleacetaldehyde:oxygen oxidoreductase (MNXR274_i), EC 1.2.3.1
   H(+) + (5-hydroxyindol-3-yl)acetate + hydrogen peroxide <-> (5-hydroxyindol-3-yl)acetaldehyde + H2O + dioxygen  (intracellular)
   Genes: RALTA_RS03530 [RALTA_A0731] or RALTA_RS05895 [RALTA_A1232] or amaB [RALTA_A2801] or RALTA_RS22055 [RALTA_B1334] or RALTA_RS23235 [RALTA_B1578] or adh [RALTA_B1661]

11. R02670 (MNXR46091_i), EC 1.11.1.21, 1.11.1.6
   2 H(+) + 2 hydrogen peroxide + 2 superoxide + Cinnavalininate <-> 2 3-hydroxyanthranilate + 4 dioxygen  (intracellular)
   Genes: RALTA_RS12570 [RALTA_A2584] or RALTA_RS17430 [RALTA_B0345]

12. 3-Hydroxy-L-kynurenine hydrolase (MNXR2978_i), EC 3.7.1.3
   H2O + 3-hydroxy-L-kynurenine zwitterion <-> H(+) + L-alanine zwitterion + 3-hydroxyanthranilate  (intracellular)
   Genes: kynU [RALTA_A2304] or MetaCyc_GJNE_2296_MONOMER

13. 3-Hydroxyanthranilate:oxygen 3,4-oxidoreductase (decyclizing) (MNXR153_i), EC 1.13.11.6
   H(+) + cis,cis-2-amino-3-(3-oxoprop-1-enyl)but-2-enedioate <-> 3-hydroxyanthranilate + dioxygen  (intracellular)

14. L-tryptophan:oxygen 2,3-oxidoreductase (decyclizing) (MNXR5138_i), EC 1.13.11.11, 1.13.11.52
   dioxygen + L-tryptophan zwitterion <-> N-formyl-L-kynurenine zwitterion  (intracellular)
   Genes: kynA [RALTA_A2305]

15. N-Formyl-L-kynurenine amidohydrolase (MNXR2258_i), EC 3.5.1.9
   H(+) + L-kynurenine zwitterion + formate <-> N-formyl-L-kynurenine zwitterion + H2O  (intracellular)
   Genes: kynB [RALTA_A2303]

16. Formylkynurenine hydrolase (MNXR3226_i), EC 3.7.1.3
   H(+) + N-formylanthranilate + L-alanine zwitterion <-> N-formyl-L-kynurenine zwitterion + H2O  (intracellular)
   Genes: kynU [RALTA_A2304]

17. substrate,reduced-flaboprotein:oxygen oxidoreductase (RH-hydroxylating or -epoxidizing) (MNXR21194_i), EC 1.14.14.1
   H2O + an oxidized flavoprotein + 6-hydroxymelatonin <-> melatonin + a reduced flavoprotein + dioxygen  (intracellular)
   Genes: MetaCyc_GJNE_237_MONOMER

18. L-Kynurenine,NADPH:oxygen oxidoreductase (3-hydroxylating) (MNXR3185_i), EC 1.14.13.9
   H2O + NADP(+) + 3-hydroxy-L-kynurenine zwitterion <-> H(+) + L-kynurenine zwitterion + dioxygen + NADPH  (intracellular)

19. L-Kynurenine hydrolase (MNXR3184_i), EC 3.7.1.3
   H2O + L-kynurenine zwitterion <-> H(+) + anthranilate + L-alanine zwitterion  (intracellular)
   Genes: kynU [RALTA_A2304] or MetaCyc_GJNE_2296_MONOMER

20. N-Formylanthranilate amidohydrolase (MNXR9861_i), EC 3.5.1.9
   H2O + N-formylanthranilate <-> H(+) + anthranilate + formate  (intracellular)
   Genes: kynB [RALTA_A2303]

21. Aryl-formylamine amidohydrolase (MNXR9863_i), EC 3.5.1.9
   H2O + 5-hydroxy-N-formylkynurenine <-> H(+) + 5-hydroxy-L-kynurenine + formate  (intracellular)
   Genes: kynB [RALTA_A2303]

22. Indole-3-acetamide hydro-lyase (MNXR15529_i), EC 4.2.1.84
   indole-3-acetamide <-> indole-3-acetonitrile + H2O  (intracellular)

23. Acetyl-CoA:acetyl-CoA C-acetyltransferase (MNXR341_i), EC 2.3.1.16, 2.3.1.9
   CoA + acetoacetyl-CoA(4-) <-> 2 acetyl-CoA(4-)  (intracellular)
   Genes: RALTA_RS00560 [RALTA_A0113] or RALTA_RS05785 [RALTA_A1209] or RALTA_RS06475 [RALTA_A1351] or bktB [RALTA_A1359] or RALTA_RS07035 [RALTA_A1469] or RALTA_RS18175 [RALTA_B0504] or RALTA_RS18205 [RALTA_B0510] or RALTA_RS18615 [RALTA_B0598] or RALTA_RS22990 [RALTA_B1528] or RALTA_RS26970 [pRALTA_0081]

24. R04293 (MNXR4558_i)
   H2O + quinolinate(2-) <-> cis,cis-2-amino-3-(3-oxoprop-1-enyl)but-2-enedioate  (intracellular)

Genes: RALTA_RS01975, RALTA_RS07025, RALTA_RS01095, RALTA_RS05180, RALTA_RS22665, RALTA_RS00420, RALTA_RS07595, RALTA_RS08840, RALTA_RS13445, RALTA_RS18150, RALTA_RS18160, MetaCyc_GJNE_4307_MONOMER, MetaCyc_GJNE_1557_MONOMER, MetaCyc_GJNE_1561_MONOMER, RALTA_RS00560, RALTA_RS05785, RALTA_RS06475, bktB, RALTA_RS07035, RALTA_RS18175, RALTA_RS18205, RALTA_RS18615, RALTA_RS22990, RALTA_RS26970, RALTA_RS11195, RALTA_RS12570, RALTA_RS17430, kynB, RALTA_RS09010, kynU, MetaCyc_GJNE_2296_MONOMER, kynA, RALTA_RS03530, RALTA_RS05895, amaB, RALTA_RS22055, RALTA_RS23235, adh, MetaCyc_GJNE_1218_MONOMER, MetaCyc_GJNE_4799_MONOMER, MetaCyc_GJNE_4811_MONOMER, MetaCyc_GJNE_4855_MONOMER, MetaCyc_GJNE_718_MONOMER, MetaCyc_GJNE_1410_MONOMER, MetaCyc_GJNE_2797_MONOMER, RALTA_RS23210, RALTA_RS25575, MetaCyc_GJNE_1427_MONOMER, MetaCyc_GJNE_4278_MONOMER, MetaCyc_GJNE_4768_MONOMER, MetaCyc_GJNE_5009_MONOMER, MetaCyc_GJNE_5256_MONOMER, MetaCyc_GJNE_2543_MONOMER, RALTA_RS05270, MetaCyc_GJNE_1092_MONOMER, MetaCyc_GJNE_237_MONOMER